Regulon: OB10G10250 targets
Species: Oryza brachyantha
Database: PlantRegMap
Method: promoter motif matches that lie in conserved elements or pass the FunTFBS conservation filter

Targets with a functional binding site (FunTFBS) (20):
EPlOBRG00000000534, EPlOBRG00000001753, OB01G13150, OB01G33970, OB02G15270, OB02G18230, OB03G12110, OB03G12720, OB03G16090, OB03G28880, OB03G38910, OB04G14070, OB04G19420, OB05G19800, OB06G22840, OB07G27930, OB08G15660, OB09G13610, OB09G19130, OB12G12090

Targets with a motif in a conserved element (65):
EPlOBRG00000001704 EPlOBRG00000001609 OB08G29720 OB05G21950 OB10G25290 OB01G13470 OB04G35420 OB04G17700 OB01G40610 OB03G15190 OB05G16350 OB03G28010 OB07G29490 OB08G19610 EPlOBRG00000001864 OB01G40280 OB12G25130 OB08G30120 OB01G44150 EPlOBRG00000001862 OB01G21720 OB09G15760 OB12G25790 OB12G16360 OB03G17860
OB06G24230 OB06G17020 OB01G17360 OB09G13260 OB01G12740 OB12G20990 EPlOBRG00000000422 OB01G46260 OB08G31010 OB01G11260 EPlOBRG00000002085 OB01G18980 OB02G22280 OB01G39470 OB09G17830 OB04G27260 OB07G23500 OB02G36290 OB09G13200 OB01G51720 OB03G46260 OB02G26200 OB09G16790 OB04G36140 OB12G13300
OB02G26000 OB01G33500 OB02G20120 OB02G23450 OB05G15850 OB01G11380 OB12G17620 OB03G29570 OB04G26660 OB04G37140 OB02G37390 OB04G14110 OB03G42600 OB02G36190 OB01G44880
